L-histidine biosynthesis in Corynebacterium sanguinis

Class: Amino-acid biosynthesis. Proteins placed by automatic annotation (unreviewed entries).

Sub-pathway: L-histidine from 5-phospho-alpha-D-ribose 1-diphosphate
Step 1 of 9: ATP phosphoribosyltransferase (EC 2.4.2.17). Genes: hisG (H0H28_03615, A0A6C1TXW7)
  1-(5-phospho-beta-D-ribosyl)-ATP + diphosphate = 5-phospho-alpha-D-ribose 1-diphosphate + ATP [RHEA:18473]
Step 2 of 9: phosphoribosyl-ATP diphosphatase (EC 3.6.1.31). Genes: hisE (H0H28_03620, A0A6C1TWT3)
  1-(5-phospho-beta-D-ribosyl)-ATP + H2O = 1-(5-phospho-beta-D-ribosyl)-5'-AMP + diphosphate + H(+) [RHEA:22828]
Step 3 of 9: phosphoribosyl-AMP cyclohydrolase (EC 3.5.4.19); phosphoribosyl-ATP diphosphatase (EC 3.6.1.31). Genes: hisI (H0H28_02920, A0A6C1TZD1)
  1-(5-phospho-beta-D-ribosyl)-5'-AMP + H2O = 1-(5-phospho-beta-D-ribosyl)-5-[(5-phospho-beta-D-ribosylamino)methylideneamino]imidazole-4-carboxamide [RHEA:20049]
  1-(5-phospho-beta-D-ribosyl)-ATP + H2O = 1-(5-phospho-beta-D-ribosyl)-5'-AMP + diphosphate + H(+) [RHEA:22828]
Step 4 of 9: 1-(5-phosphoribosyl)-5-[(5-phosphoribosylamino)methylideneamino]imidazole-4-carboxamide isomerase (EC 5.3.1.16). Genes: priA (H0H28_02905, A0A838WPW2)
  1-(5-phospho-beta-D-ribosyl)-5-[(5-phospho-beta-D-ribosylamino)methylideneamino]imidazole-4-carboxamide = 5-[(5-phospho-1-deoxy-D-ribulos-1-ylimino)methylamino]-1-(5-phospho-beta-D-ribosyl)imidazole-4-carboxamide [RHEA:15469]
Step 5 of 9: imidazole glycerol-phosphate synthase (EC 4.3.2.10). Genes: hisF (H0H28_02915, A0A6I7R924)
  5-[(5-phospho-1-deoxy-D-ribulos-1-ylimino)methylamino]-1-(5-phospho-beta-D-ribosyl)imidazole-4-carboxamide + L-glutamine = D-erythro-1-(imidazol-4-yl)glycerol 3-phosphate + 5-amino-1-(5-phospho-beta-D-ribosyl)imidazole-4-carboxamide + L-glutamate + H(+) [RHEA:24793]
Step 5 of 9: imidazole glycerol-phosphate synthase (EC 4.3.2.10); glutaminase (EC 3.5.1.2). Genes: hisH (H0H28_02900, A0A838WZK0), H0H28_10205 (A0A838X3L3)
  5-[(5-phospho-1-deoxy-D-ribulos-1-ylimino)methylamino]-1-(5-phospho-beta-D-ribosyl)imidazole-4-carboxamide + L-glutamine = D-erythro-1-(imidazol-4-yl)glycerol 3-phosphate + 5-amino-1-(5-phospho-beta-D-ribosyl)imidazole-4-carboxamide + L-glutamate + H(+) [RHEA:24793]
  L-glutamine + H2O = L-glutamate + NH4(+) [RHEA:15889]
Step 6 of 9: imidazoleglycerol-phosphate dehydratase (EC 4.2.1.19). Genes: hisB (H0H28_10190, A0A838WYB8)
  D-erythro-1-(imidazol-4-yl)glycerol 3-phosphate = 3-(imidazol-4-yl)-2-oxopropyl phosphate + H2O [RHEA:11040]
Step 7 of 9: histidinol-phosphate transaminase (EC 2.6.1.9). Genes: hisC (H0H28_10185, A0A838X4J6)
  L-histidinol phosphate + 2-oxoglutarate = 3-(imidazol-4-yl)-2-oxopropyl phosphate + L-glutamate [RHEA:23744]
Step 8 of 9: histidinol-phosphatase (EC 3.1.3.15). Genes: hisN (H0H28_11860, A0A838WZ23)
  L-histidinol phosphate + H2O = L-histidinol + phosphate [RHEA:14465]
Step 9 of 9: histidinol dehydrogenase (EC 1.1.1.23). Genes: hisD (H0H28_10180, A0A838WRB5)
  L-histidinol + 2 NAD(+) + H2O = L-histidine + 2 NADH + 3 H(+) [RHEA:20641]
